Thiamine diphosphate biosynthesis in Nocardioides humilatus

Class: Cofactor biosynthesis. Proteins placed by automatic annotation (unreviewed entries).

Sub-pathway: 4-amino-2-methyl-5-diphosphomethylpyrimidine from 5-amino-1-(5-phospho-D-ribosyl)imidazole
Step 2 of 3: hydroxymethylpyrimidine kinase (EC 2.7.1.49); phosphooxymethylpyrimidine kinase (EC 2.7.4.7). Genes: F0U44_03315 (A0A5B1LLN1)
  4-amino-5-hydroxymethyl-2-methylpyrimidine + ATP = 4-amino-2-methyl-5-(phosphooxymethyl)pyrimidine + ADP + H(+) [RHEA:23096]
  4-amino-2-methyl-5-(phosphooxymethyl)pyrimidine + ATP = 4-amino-2-methyl-5-(diphosphooxymethyl)pyrimidine + ADP [RHEA:19893]

Sub-pathway: thiamine phosphate from 4-amino-2-methyl-5-diphosphomethylpyrimidine and 4-methyl-5-(2-phosphoethyl)-thiazole
Step 1 of 1: thiamine phosphate synthase (EC 2.5.1.3). Genes: thiE (F0U44_03340, A0A5B1LKU5)
  2-[(2R,5Z)-2-carboxy-4-methylthiazol-5(2H)-ylidene]ethyl phosphate + 4-amino-2-methyl-5-(diphosphooxymethyl)pyrimidine + 2 H(+) = thiamine phosphate + CO2 + diphosphate [RHEA:47844]
  2-(2-carboxy-4-methylthiazol-5-yl)ethyl phosphate + 4-amino-2-methyl-5-(diphosphooxymethyl)pyrimidine + 2 H(+) = thiamine phosphate + CO2 + diphosphate [RHEA:47848]
  4-methyl-5-(2-phosphooxyethyl)-thiazole + 4-amino-2-methyl-5-(diphosphooxymethyl)pyrimidine + H(+) = thiamine phosphate + diphosphate [RHEA:22328]

Sub-pathway: thiamine diphosphate from thiamine phosphate
Step 1 of 1: thiamine-phosphate kinase (EC 2.7.4.16). Genes: thiL (F0U44_08505, A0A5B1LFI6)
  thiamine phosphate + ATP = thiamine diphosphate + ADP [RHEA:15913]

Not placed at a step:
Member: phosphomethylpyrimidine synthase (EC 4.1.99.17). Genes: thiC (F0U44_03310, A0A5B1LKR5)
  5-amino-1-(5-phospho-beta-D-ribosyl)imidazole + S-adenosyl-L-methionine = 4-amino-2-methyl-5-(phosphooxymethyl)pyrimidine + CO + 5'-deoxyadenosine + formate + L-methionine + 3 H(+) [RHEA:24840]
Member: thiazole synthase (EC 2.8.1.10). Genes: thiG (F0U44_03325, A0A5B1LMN1)
  [ThiS sulfur-carrier protein]-C-terminal-Gly-aminoethanethioate + 2-iminoacetate + 1-deoxy-D-xylulose 5-phosphate = [ThiS sulfur-carrier protein]-C-terminal Gly-Gly + 2-[(2R,5Z)-2-carboxy-4-methylthiazol-5(2H)-ylidene]ethyl phosphate + 2 H2O + H(+) [RHEA:26297]
